Peptidoglycan recycling in Pseudoxanthomonas suwonensis

Class: Cell wall biogenesis. Proteins placed by automatic annotation (unreviewed entries).

Member: anhydro-N-acetylmuramic acid kinase (EC 2.7.1.170). Genes: anmK (WQ53_07005, A0A0E3Z146)
  1,6-anhydro-N-acetyl-beta-muramate + ATP + H2O = N-acetyl-D-muramate 6-phosphate + ADP + H(+) [RHEA:24952]
Member: UDP-N-acetylmuramate L-alanyl-gamma-D-glutamyl-meso-2,6-diaminoheptanedioate ligase (EC 6.3.2.45). Genes: mpl (WQ53_05020, A0A0E3UMC9)
  UDP-N-acetyl-alpha-D-muramate + L-alanyl-gamma-D-glutamyl-meso-2,6-diaminopimelate + ATP = UDP-N-acetyl-alpha-D-muramoyl-L-alanyl-gamma-D-glutamyl-meso-2,6-diaminopimelate + ADP + phosphate + H(+) [RHEA:29563]
Other members. Genes: nagZ (WQ53_00585, A0A0E3YYR7)
